S-adenosyl-L-methionine biosynthesis in Kitasatospora viridis

Class: Amino-acid biosynthesis. Proteins placed by automatic annotation (unreviewed entries).

Sub-pathway: S-adenosyl-L-methionine from L-methionine
Step 1 of 1: methionine adenosyltransferase (EC 2.5.1.6). Genes: metK (FHX73_1193, A0A561UAE2), metK (FHX73_11932, A0A561UCT2)
  L-methionine + ATP + H2O = S-adenosyl-L-methionine + phosphate + diphosphate [RHEA:21080]
